Organism: Sulfurospirillum diekertiae. Proteins placed by automatic annotation (unreviewed entries).

Sub-pathway: 5-aminolevulinate from L-glutamyl-tRNA(Glu)
Step 1 of 2: glutamyl-tRNA reductase (EC 1.2.1.70). Genes: hemA (Sdiek1_1770, A0A1Y0HLE7)
  (S)-4-amino-5-oxopentanoate + tRNA(Glu) + NADP(+) = L-glutamyl-tRNA(Glu) + NADPH + H(+) [RHEA:12344]
Step 2 of 2: glutamate-1-semialdehyde 2,1-aminomutase (EC 5.4.3.8). Genes: hemL (Sdiek1_1180, A0A1Y0HL75)
  (S)-4-amino-5-oxopentanoate = 5-aminolevulinate [RHEA:14265]

Sub-pathway: coproporphyrinogen-III from 5-aminolevulinate
Step 1 of 4: porphobilinogen synthase (EC 4.2.1.24). Genes: Sdiek1_0488 (A0A1Y0HJU3)
  2 5-aminolevulinate = porphobilinogen + 2 H2O + H(+) [RHEA:24064]
Step 2 of 4: hydroxymethylbilane synthase (EC 2.5.1.61). Genes: hemC (Sdiek1_1766, A0A1Y0HNL7)
  4 porphobilinogen + H2O = hydroxymethylbilane + 4 NH4(+) [RHEA:13185]
Step 3 of 4: uroporphyrinogen-III synthase (EC 4.2.1.75). Genes: Sdiek1_0717 (A0A1Y0HJZ4)
  hydroxymethylbilane = uroporphyrinogen III + H2O [RHEA:18965]
Step 4 of 4: uroporphyrinogen decarboxylase (EC 4.1.1.37). Genes: hemE (Sdiek1_0368, A0A1Y0HHH6)
  uroporphyrinogen III + 4 H(+) = coproporphyrinogen III + 4 CO2 [RHEA:19865]

Sub-pathway: protoporphyrinogen-IX from coproporphyrinogen-III (AdoMet route)
Step 1 of 1: coproporphyrinogen dehydrogenase (EC 1.3.98.3). Genes: Sdiek1_0491 (A0A1Y0HHT4)
  coproporphyrinogen III + 2 S-adenosyl-L-methionine = protoporphyrinogen IX + 2 5'-deoxyadenosine + 2 L-methionine + 2 CO2 [RHEA:15425]

Sub-pathway: protoporphyrin-IX from protoporphyrinogen-IX
Step 1 of 1. Genes: Sdiek1_0753 (A0A1Y0HIJ9), Sdiek1_0569 (A0A1Y0HK72), Sdiek1_1753 (A0A1Y0HLE8)
  protoporphyrinogen IX + 3 A = protoporphyrin IX + 3 AH2 [RHEA:62000]

Pathway: protoporphyrin-IX biosynthesis (porphyrin-containing compound metabolism) in Sulfurospirillum diekertiae.
